# RNA processing > organelle machinery > pre-RNA splicing > mitochondrial RNA splicing > trans-splicing factor (OTP43)

Organism: Beta vulgaris subsp. vulgaris
Source: MapMan bin assignment (MapMan store resource 534)

Genes assigned to this bin (1):
- bv9_222910_gqdw

Identifier: 16.6.1.2.7
Parent bin: RNA processing > organelle machinery > pre-RNA splicing > mitochondrial RNA splicing
